A KEGG organism pathway
Organism: Halomonas piscis (Prokaryotes > Bacteria > other Gammaproteobacteria > Halomonas)
Genes are placed on KEGG's reference pathway by orthology. The organism may not use every step.

## Reactions
* Propenoyl-CoA <=> 3-Hydroxypropionyl-CoA. 3-Hydroxypropionyl-CoA <=> Propenoyl-CoA + H2O (R03045, EC 4.2.1.17). Catalysed by 3-hydroxyacyl-CoA dehydrogenase / enoyl-CoA hydratase / 3-hydroxybutyryl-CoA epimerase / enoyl-CoA isomerase: fadB (P1P91_09980).
* Oxaloacetate + Propanoyl-CoA <=> 2-Methylcitrate. 2-Methylcitrate + CoA <=> Propanoyl-CoA + Oxaloacetate + H2O (R00931, EC 2.3.3.5). Catalysed by 2-methylcitrate synthase: prpC (P1P91_10275).
* 2-Methylcitrate => (Z)-But-2-ene-1,2,3-tricarboxylate. 2-Methylcitrate <=> (Z)-But-2-ene-1,2,3-tricarboxylate + H2O (R04424, EC 4.2.1.79). Catalysed by 2-methylcitrate dehydratase: P1P91_10270.
* (Z)-But-2-ene-1,2,3-tricarboxylate <=> (2S,3R)-3-Hydroxybutane-1,2,3-tricarboxylate. (2S,3R)-3-Hydroxybutane-1,2,3-tricarboxylate <=> (Z)-But-2-ene-1,2,3-tricarboxylate + H2O (R04425, EC 4.2.1.99). Catalysed by aconitate hydratase 2 / 2-methylisocitrate dehydratase: acnB (P1P91_07755).
* (2S,3R)-3-Hydroxybutane-1,2,3-tricarboxylate <=> Succinate. (2S,3R)-3-Hydroxybutane-1,2,3-tricarboxylate <=> Pyruvate + Succinate (R00409, EC 4.1.3.30). Catalysed by methylisocitrate lyase: prpB (P1P91_10280).
* Propanoyl-CoA <=> Propionyladenylate. Propionyladenylate + CoA <=> AMP + Propanoyl-CoA (R00926, EC 6.2.1.1). Catalysed by acetyl-CoA synthetase: acs (P1P91_12555).
* Propionyladenylate <=> Propanoate. ATP + Propanoate <=> Diphosphate + Propionyladenylate (R01354, EC 6.2.1.1). Catalysed by acetyl-CoA synthetase: acs.
* Propanoate <=> Propanoyl-CoA. ATP + Propanoate + CoA <=> ADP + Orthophosphate + Propanoyl-CoA (R00920, EC 6.2.1.13). Catalysed by acetate---CoA ligase (ADP-forming): P1P91_07565.
* Propanoyl phosphate <=> Propanoyl-CoA. Propanoyl-CoA + Orthophosphate <=> Propanoyl phosphate + CoA (R00921, EC 2.3.1.8). Catalysed by phosphate acetyltransferase: pta (P1P91_13930).
* Enzyme N6-(dihydrolipoyl)lysine => Enzyme N6-(lipoyl)lysine. Enzyme N6-(dihydrolipoyl)lysine + NAD+ <=> Enzyme N6-(lipoyl)lysine + NADH + H+ (R07618, EC 1.8.1.4). Catalysed by dihydrolipoyl dehydrogenase: lpdA (P1P91_11220), P1P91_14470, P1P91_05665.
* Acetyl-CoA => Malonyl-CoA. ATP + Acetyl-CoA + HCO3- <=> ADP + Orthophosphate + Malonyl-CoA (R00742, EC 6.4.1.2). Catalysed by acetyl-CoA carboxylase, biotin carboxylase subunit: accC (P1P91_08995); acetyl-CoA carboxylase carboxyl transferase subunit alpha: P1P91_03605; acetyl-CoA carboxylase carboxyl transferase subunit beta: accD (P1P91_09435); acetyl-CoA carboxylase biotin carboxyl carrier protein: accB (P1P91_08990).
* Succinate <=> Succinyl-CoA. ATP + Succinate + CoA <=> ADP + Orthophosphate + Succinyl-CoA (R00405, EC 6.2.1.5). Catalysed by succinyl-CoA synthetase alpha subunit: sucD (P1P91_11210); succinyl-CoA synthetase beta subunit: sucC (P1P91_11215).

## Compounds on the reference map, across all species
Acetyl-CoA; Succinate; Thiamin diphosphate; Malonyl-CoA; Succinyl-CoA; beta-Alanine; Propanoyl-CoA; 2-Oxobutanoate; Glycerone phosphate; Propanoate; (S)-Lactate; 3-Oxopropanoate; (S)-Lactaldehyde; Propanal; Acrylic acid; Methylglyoxal; Propane-1,2-diol; (S)-Methylmalonyl-CoA; Propynoate; Lactoyl-CoA; Propenoyl-CoA; 3-Hydroxypropanoate; (R)-Methylmalonyl-CoA; Methylmalonate; 2-Methylcitrate; beta-Alanyl-CoA; Propanoyl phosphate; (Z)-But-2-ene-1,2,3-tricarboxylate; (2S,3R)-3-Hydroxybutane-1,2,3-tricarboxylate; Hydroxyacetone; 3-Hydroxypropionyl-CoA; Propane-1-ol; Propionyladenylate; 2-Hydroxybutanoic acid; 3-Oxopropionyl-CoA; (S)-Methylmalonate semialdehyde; Enzyme N6-(lipoyl)lysine; Enzyme N6-(dihydrolipoyl)lysine; 2-(alpha-Hydroxypropyl)thiamine diphosphate; Enzyme N6-(S-propyldihydrolipoyl)lysine; 2-Methyl-trans-aconitate

The pathway described above: Propanoate metabolism - Halomonas piscis
KEGG pathway hpis00640
Class: Metabolism > Carbohydrate metabolism

## Modules complete in this genome
* Methylcitrate cycle (M00982)

## Related pathways
* Glycolysis / Gluconeogenesis; Citrate cycle (TCA cycle); Glycine, serine and threonine metabolism; Cysteine and methionine metabolism; Valine, leucine and isoleucine degradation; beta-Alanine metabolism; Pyruvate metabolism; C5-Branched dibasic acid metabolism; Pantothenate and CoA biosynthesis
